Organism: Trichinella nativa. Proteins placed by automatic annotation (unreviewed entries).

Sub-pathway: (R)-lactate from methylglyoxal
Step 1 of 2: lactoylglutathione lyase (EC 4.4.1.5). Genes: Glo1 (T02_1653, A0A0V1LR17)
  (R)-S-lactoylglutathione = methylglyoxal + glutathione [RHEA:19069]

Pathway: methylglyoxal degradation (secondary metabolite metabolism) in Trichinella nativa.
